Organism: Bacteroides nordii CL02T12C05. Proteins placed by automatic annotation (unreviewed entries).

Sub-pathway: isopentenyl diphosphate from 1-deoxy-D-xylulose 5-phosphate
Step 1 of 6: 1-deoxy-D-xylulose-5-phosphate reductoisomerase (EC 1.1.1.267). Genes: dxr (HMPREF1068_03761, I9RR67)
  2-C-methyl-D-erythritol 4-phosphate + NADP(+) = 1-deoxy-D-xylulose 5-phosphate + NADPH + H(+) [RHEA:13717]
Step 2 of 6: 2-C-methyl-D-erythritol 4-phosphate cytidylyltransferase (EC 2.7.7.60). Genes: ispD (HMPREF1068_03616, I9RQT9)
  2-C-methyl-D-erythritol 4-phosphate + CTP + H(+) = 4-CDP-2-C-methyl-D-erythritol + diphosphate [RHEA:13429]
Step 3 of 6: 4-(cytidine 5'-diphospho)-2-C-methyl-D-erythritol kinase (EC 2.7.1.148). Genes: ispE (HMPREF1068_02827, I8XFF6)
  4-CDP-2-C-methyl-D-erythritol + ATP = 4-CDP-2-C-methyl-D-erythritol 2-phosphate + ADP + H(+) [RHEA:18437]
Step 4 of 6: 2-C-methyl-D-erythritol 2,4-cyclodiphosphate synthase (EC 4.6.1.12). Genes: ispF (HMPREF1068_03928, I9RNX4)
  4-CDP-2-C-methyl-D-erythritol 2-phosphate = 2-C-methyl-D-erythritol 2,4-cyclic diphosphate + CMP [RHEA:23864]
Step 5 of 6: (E)-4-hydroxy-3-methylbut-2-enyl-diphosphate synthase (flavodoxin) (EC 1.17.7.3); (E)-4-hydroxy-3-methylbut-2-enyl-diphosphate synthase (ferredoxin) (EC 1.17.7.1). Genes: ispG (HMPREF1068_04209, I9GBI4)
  (2E)-4-hydroxy-3-methylbut-2-enyl diphosphate + oxidized [flavodoxin] + H2O + 2 H(+) = 2-C-methyl-D-erythritol 2,4-cyclic diphosphate + reduced [flavodoxin] [RHEA:43604]
  (2E)-4-hydroxy-3-methylbut-2-enyl diphosphate + 2 oxidized [2Fe-2S]-[ferredoxin] + H2O = 2-C-methyl-D-erythritol 2,4-cyclic diphosphate + 2 reduced [2Fe-2S]-[ferredoxin] + H(+) [RHEA:26119]
Step 6 of 6: 4-hydroxy-3-methylbut-2-enyl diphosphate reductase (EC 1.17.7.4). Genes: ispH (HMPREF1068_01272, I8XLF8)
  isopentenyl diphosphate + 2 oxidized [2Fe-2S]-[ferredoxin] + H2O = (2E)-4-hydroxy-3-methylbut-2-enyl diphosphate + 2 reduced [2Fe-2S]-[ferredoxin] + 2 H(+) [RHEA:24488]
  dimethylallyl diphosphate + 2 oxidized [2Fe-2S]-[ferredoxin] + H2O = (2E)-4-hydroxy-3-methylbut-2-enyl diphosphate + 2 reduced [2Fe-2S]-[ferredoxin] + 2 H(+) [RHEA:24825]

Pathway: isopentenyl diphosphate biosynthesis via DXP pathway (isoprenoid biosynthesis) in Bacteroides nordii CL02T12C05.
